Ubiquinone biosynthesis in Lasius niger

Class: Cofactor biosynthesis. Proteins placed by automatic annotation (unreviewed entries).

Member: 3-demethylubiquinol 3-O-methyltransferase (EC 2.1.1.64); polyprenyldihydroxybenzoate methyltransferase (EC 2.1.1.114). Genes: coq3 (RF55_5177, A0A0J7KVZ7)
  a 3-demethylubiquinol + S-adenosyl-L-methionine = a ubiquinol + S-adenosyl-L-homocysteine + H(+) [RHEA:44380]
  a 3-demethylubiquinone + S-adenosyl-L-methionine = a ubiquinone + S-adenosyl-L-homocysteine [RHEA:81215]
  a 3,4-dihydroxy-5-(all-trans-polyprenyl)benzoate + S-adenosyl-L-methionine = a 4-hydroxy-3-methoxy-5-(all-trans-polyprenyl)benzoate + S-adenosyl-L-homocysteine + H(+) [RHEA:44452]
Member: 3-demethoxyubiquinol 3-hydroxylase (EC 1.14.99.60). Genes: coq7 (RF55_4002, A0A0J7KYZ1)
  a 5-methoxy-2-methyl-3-(all-trans-polyprenyl)benzene-1,4-diol + AH2 + O2 = a 3-demethylubiquinol + A + H2O [RHEA:50908]
Other members. Genes: RF55_2208 (A0A0J7L4M0)
